Organism: Cucumis sativus L.
Source: MapMan bin assignment (PLAZA 5.0)

Genes assigned to this bin (1):
- CsaV3_7G008690

MapMan bin: Protein modification > targeting peptide maturation > mitochondrion > targeting peptid degrading peptidase (PreP)
Identifier: 18.11.2.6
Parent bin: Protein modification > targeting peptide maturation > mitochondrion
